Abscisic acid (ABA) mediated signaling

Organism: Camelina sativa
Source: Plant Reactome R-CST-3899351; GO: abscisic acid-activated signaling pathway (GO:0009738)

Inferred computationally, by protein orthology, from the curated rice pathway; names of forms and residue numbers follow that pathway's proteins.

Parent pathway: ABA biosynthesis and mediated signaling; Response to Drought; HSFA7/ HSFA6B-regulatory network-induced by drought and ABA.; Response to salinity

Steps (the source gives no order; links and order are inferred where one step's product is used by another):

Reaction 1: SnRK2 + ATP => phospho-SnRK2 + ADP
Inputs: ATP + Homologues of SnRK2-like
Outputs: ADP + Homologues of phospho-SnRK2 like
Location: cytosol
Catalysed by: Homologues of SnRK2-like, protein kinase activity
Where:
  Homologues of SnRK2-like = any of LOC104727340, LOC104711592, Csa10g008280, Csa12g009750, Csa02g075850, Csa06g024520, LOC104780875, Csa11g009050, LOC104762874
  Homologues of phospho-SnRK2 like = any of phospho-Csa11g104030 (LOC104727340), phospho-Csa09g053430 (LOC104711592), phospho-Csa10g008280, phospho-Csa12g009750, phospho-Csa02g075850, phospho-Csa06g024520, phospho-Csa04g036130 (LOC104780875), phospho-Csa11g009050, phospho-Csa18g040630 (LOC104762874)
  phospho-Csa11g104030 (LOC104727340): with phosphorylated residue
  phospho-Csa09g053430 (LOC104711592): with phosphorylated residue
  phospho-Csa10g008280: with phosphorylated residue
  phospho-Csa12g009750: with phosphorylated residue
  phospho-Csa02g075850: with phosphorylated residue
  phospho-Csa06g024520: with phosphorylated residue
  phospho-Csa04g036130 (LOC104780875): with phosphorylated residue
  phospho-Csa11g009050: with phosphorylated residue
  phospho-Csa18g040630 (LOC104762874): with phosphorylated residue
Leads to: step 3

Reaction 2: CPK6-like + 6 Ca++ -> activated CPK6-like
Inputs: 4 Ca2+ + Homologues of CPK6 like
Outputs: Activated CPK6 like
Location: cytosol
Negative regulators: PP2C
Where:
  Homologues of CPK6 like = any of LOC104791187, Csa10g006790, LOC104747539, LOC104729673, Csa11g001160, Csa10g006800, Csa11g006450, LOC104729135, LOC104767035, Csa10g001090, Csa11g006440
  Activated CPK6 like = complex of 4 Ca2+, Homologues of CPK6 like
  PP2C = any of Homologues of PP2C-30, Homologues of PP2C-like
  Homologues of PP2C-30 = any of LOC104749944, LOC104745341, Csa17g010800, LOC104736390, LOC104762018, Csa05g034820, LOC104764891, LOC104739312, LOC104772497, Csa07g015050, LOC104726489, LOC104765442
  Homologues of PP2C-like = any of LOC104712884, LOC104775871, LOC104756087, LOC104743357, LOC104751126
Leads to: step 3

Reaction 3: SLAC1-like + ATP => phospho-SLAC1-like + ATP
Inputs: ATP [cytosol] + Homologues of SLAC1-like [plasma membrane]
Outputs: ADP [cytosol] + Homologues of phospho-SLAC1-like [plasma membrane]
Catalysed by: Homologues of phospho-SnRK2 like [cytosol], protein kinase activity
Activators (+): Activated CPK6 like [cytosol]
Where:
  Homologues of SLAC1-like = any of LOC104739896, LOC104755516, LOC104771404
  Homologues of phospho-SLAC1-like = any of phospho-Csa14g015410 (LOC104739896), phospho-Csa17g016710 (LOC104755516), phospho-Csa03g016240 (LOC104771404)
  phospho-Csa14g015410 (LOC104739896): with phosphorylated residue
  phospho-Csa17g016710 (LOC104755516): with phosphorylated residue
  phospho-Csa03g016240 (LOC104771404): with phosphorylated residue

Reaction 4: PP2C and SAPK8 form an PP2C:SAPK8 complex
Inputs: PP2C + Homologues of SnRK2-like
Outputs: PP2C:SnRK2 heterodimer
Location: cytosol
Where:
  PP2C:SnRK2 heterodimer = complex of PP2C, Homologues of SnRK2-like

Reaction 5: KAT1-like + ATP -> phospho-KAT1-like + ADP
Inputs: Homologues of KAT1 like [plasma membrane] + ATP [cytosol]
Outputs: ADP [cytosol] + Homologues of phospho KAT1 like [plasma membrane]
Where:
  Homologues of KAT1 like = any of LOC104723242, LOC104760275, LOC104792984, LOC104724759, Csa10g026890
  Homologues of phospho KAT1 like = any of phospho-Csa11g030180 (LOC104723242), phospho-Csa18g003810 (LOC104760275), phospho-Csa06g046620 (LOC104792984), phospho-Csa11g065760 (LOC104724759), phospho-Csa10g026890
  phospho-Csa11g030180 (LOC104723242): with phosphorylated residue
  phospho-Csa18g003810 (LOC104760275): with phosphorylated residue
  phospho-Csa06g046620 (LOC104792984): with phosphorylated residue
  phospho-Csa11g065760 (LOC104724759): with phosphorylated residue
  phospho-Csa10g026890: with phosphorylated residue

Participating genes (45): Csa02g075850, Csa05g034820, Csa06g024520, Csa07g015050, Csa10g001090, Csa10g006790, Csa10g006800, Csa10g008280, Csa10g026890, Csa11g001160, Csa11g006440, Csa11g006450, Csa11g009050, Csa12g009750, Csa17g010800, LOC104711592, LOC104712884, LOC104723242, LOC104724759, LOC104726489, LOC104727340, LOC104729135, LOC104729673, LOC104736390, LOC104739312, LOC104739896, LOC104743357, LOC104745341, LOC104747539, LOC104749944, LOC104751126, LOC104755516, LOC104756087, LOC104760275, LOC104762018, LOC104762874, LOC104764891, LOC104765442, LOC104767035, LOC104771404, LOC104772497, LOC104775871, LOC104780875, LOC104791187, LOC104792984